Organism: Utricularia gibba
Source: MapMan bin assignment (PLAZA 5.0)

Genes assigned to this bin (1):
- unitig_747.g21973

MapMan bin: DNA damage response > homologous recombination repair (HR) > Smc5-Smc6 complex > NSE5-NSE6 subcomplex > component NSE5
Identifier: 14.3.6.3.1
Parent bin: DNA damage response > homologous recombination repair (HR) > Smc5-Smc6 complex > NSE5-NSE6 subcomplex
